Urea degradation in Methylophilus rhizosphaerae

Class: Nitrogen metabolism. Proteins placed by automatic annotation (unreviewed entries).

Sub-pathway: CO(2) and NH(3) from urea (urease route)
Step 1 of 1: urease (EC 3.5.1.5). Genes: ureA (SAMN05192566_0647, A0A1G9A2C5), ureC (SAMN05192566_0644, A0A1G9A3A3), ureB (SAMN05192566_0645, A0A1G9A3C2)
  urea + 2 H2O + H(+) = hydrogencarbonate + 2 NH4(+) [RHEA:20557]
